EMBL GEMs Thiocapsa marina 5811: Cell Envelope Biosynthesis
Organism: Thiocapsa marina 5811
105 reactions and 39 genes.
The model file names no subsystems; reactions are grouped by the subsystem or pathway that their identifiers have in BiGG, VMH, KEGG or MetaCyc, so a group may be only a fragment of its pathway.

1. 3-oxoacyl-[acyl-carrier-protein] reductase (n-C4:0), EC 1.1.1.100
   Acetoacetyl-ACP + H+ + NADPH <=> (3R)-3-Hydroxyacyl-[acyl-carrier protein] + NADP+  (cytosol)
   Genes: WP_007194667.1 or WP_007194881.1

2. 3-hydroxyacyl-[acyl-carrier-protein] dehydratase (n-C4:0), EC 4.2.1.58
   (3R)-3-Hydroxyacyl-[acyl-carrier protein] => But-2-enoyl-[acyl-carrier protein] + H2O  (cytosol)
   Genes: WP_007193023.1 or WP_007194740.1

3. Enoyl-[acyl-carrier-protein] reductase (NADH) (n-C4:0), EC 2.3.1.-
   But-2-enoyl-[acyl-carrier protein] + H+ + NADH => Butyryl-ACP (n-C4:0ACP) + NAD+  (cytosol)
   Genes: WP_007193166.1

4. 3-oxoacyl-[acyl-carrier-protein] synthase (n-C6:0), EC 2.3.1.86
   Butyryl-ACP (n-C4:0ACP) + H+ + Malonyl-[acyl-carrier protein] => 3-Oxohexanoyl-[acyl-carrier protein] + Acyl carrier protein + CO2  (cytosol)
   Genes: WP_007192850.1 or WP_007194669.1

5. 3-oxoacyl-[acyl-carrier-protein] reductase (n-C6:0), EC 2.3.1.86
   3-Oxohexanoyl-[acyl-carrier protein] + H+ + NADPH <=> (R)-3-Hydroxyhexanoyl-[acyl-carrier protein] + NADP+  (cytosol)
   Genes: WP_007194667.1 or WP_007194881.1

6. 3-hydroxyacyl-[acyl-carrier-protein] dehydratase (n-C6:0), EC 4.2.1.59
   (R)-3-Hydroxyhexanoyl-[acyl-carrier protein] => H2O + Trans-Hex-2-enoyl-[acyl-carrier protein]  (cytosol)
   Genes: WP_007193023.1 or WP_007194740.1

7. Enoyl-[acyl-carrier-protein] reductase (NADH) (n-C6:0), EC 2.3.1.-
   H+ + NADH + Trans-Hex-2-enoyl-[acyl-carrier protein] => Hexanoyl-ACP (n-C6:0ACP) + NAD+  (cytosol)
   Genes: WP_007193166.1

8. 3-oxoacyl-[acyl-carrier-protein] synthase (n-C8:0), EC 2.3.1.86
   H+ + Hexanoyl-ACP (n-C6:0ACP) + Malonyl-[acyl-carrier protein] => 3-Oxooctanoyl-[acyl-carrier protein] + Acyl carrier protein + CO2  (cytosol)
   Genes: WP_007192850.1 or WP_007194669.1

9. 3-oxoacyl-[acyl-carrier-protein] reductase (n-C8:0), EC 2.3.1.86
   3-Oxooctanoyl-[acyl-carrier protein] + H+ + NADPH <=> (R)-3-Hydroxyoctanoyl-[acyl-carrier protein] + NADP+  (cytosol)
   Genes: WP_007194667.1 or WP_007194881.1

10. 3-hydroxyacyl-[acyl-carrier-protein] dehydratase (n-C8:0), EC 4.2.1.59
   (R)-3-Hydroxyoctanoyl-[acyl-carrier protein] => H2O + Trans-Oct-2-enoyl-[acyl-carrier protein]  (cytosol)
   Genes: WP_007193023.1 or WP_007194740.1

11. Enoyl-[acyl-carrier-protein] reductase (NADH) (n-C8:0), EC 2.3.1.-
   H+ + NADH + Trans-Oct-2-enoyl-[acyl-carrier protein] => NAD+ + Octanoyl-ACP (n-C8:0ACP)  (cytosol)
   Genes: WP_007193166.1

12. 3-oxoacyl-[acyl-carrier-protein] synthase (n-C10:0), EC 2.3.1.86
   H+ + Malonyl-[acyl-carrier protein] + Octanoyl-ACP (n-C8:0ACP) => 3-Oxodecanoyl-[acyl-carrier protein] + Acyl carrier protein + CO2  (cytosol)
   Genes: WP_007192850.1 or WP_007194669.1

13. 3-oxoacyl-[acyl-carrier-protein] reductase (n-C10:0), EC 2.3.1.86
   3-Oxodecanoyl-[acyl-carrier protein] + H+ + NADPH <=> (R)-3-Hydroxydecanoyl-[acyl-carrier protein] + NADP+  (cytosol)
   Genes: WP_007194667.1 or WP_007194881.1

14. 3-hydroxyacyl-[acyl-carrier-protein] dehydratase (n-C10:0), EC 4.2.1.59
   (R)-3-Hydroxydecanoyl-[acyl-carrier protein] => H2O + Trans-Dec-2-enoyl-[acyl-carrier protein]  (cytosol)
   Genes: WP_007193023.1 or WP_007194740.1

15. Enoyl-[acyl-carrier-protein] reductase (NADH) (n-C10:0), EC 2.3.1.-
   H+ + NADH + Trans-Dec-2-enoyl-[acyl-carrier protein] => Decanoyl-ACP (n-C10:0ACP) + NAD+  (cytosol)
   Genes: WP_007193166.1

16. 3-oxoacyl-[acyl-carrier-protein] synthase (n-C12:0), EC 2.3.1.86
   Decanoyl-ACP (n-C10:0ACP) + H+ + Malonyl-[acyl-carrier protein] => 3-Oxododecanoyl-[acyl-carrier protein] + Acyl carrier protein + CO2  (cytosol)
   Genes: WP_007192850.1 or WP_007194669.1

17. 3-oxoacyl-[acyl-carrier-protein] reductase (n-C12:0), EC 2.3.1.86
   3-Oxododecanoyl-[acyl-carrier protein] + H+ + NADPH <=> (R)-3-Hydroxydodecanoyl-[acyl-carrier protein] + NADP+  (cytosol)
   Genes: WP_007194667.1 or WP_007194881.1

18. 3-hydroxyacyl-[acyl-carrier-protein] dehydratase (n-C12:0), EC 4.2.1.59
   (R)-3-Hydroxydodecanoyl-[acyl-carrier protein] => H2O + Trans-Dodec-2-enoyl-[acyl-carrier protein]  (cytosol)
   Genes: WP_007193023.1 or WP_007194740.1

19. Enoyl-[acyl-carrier-protein] reductase (NADH) (n-C12:0), EC 2.3.1.-
   H+ + NADH + Trans-Dodec-2-enoyl-[acyl-carrier protein] => Dodecanoyl-ACP (n-C12:0ACP) + NAD+  (cytosol)
   Genes: WP_007193166.1

20. 3-oxoacyl-[acyl-carrier-protein] synthase (n-C14:0), EC 2.3.1.86
   Dodecanoyl-ACP (n-C12:0ACP) + H+ + Malonyl-[acyl-carrier protein] => 3-Oxotetradecanoyl-[acyl-carrier protein] + Acyl carrier protein + CO2  (cytosol)
   Genes: WP_007192850.1 or WP_007194669.1

21. 3-oxoacyl-[acyl-carrier-protein] reductase (n-C14:0), EC 2.3.1.86
   3-Oxotetradecanoyl-[acyl-carrier protein] + H+ + NADPH <=> (R)-3-Hydroxytetradecanoyl-[acyl-carrier protein] + NADP+  (cytosol)
   Genes: WP_007194667.1 or WP_007194881.1

22. 3-hydroxyacyl-[acyl-carrier-protein] dehydratase (n-C14:0), EC 4.2.1.59
   (R)-3-Hydroxytetradecanoyl-[acyl-carrier protein] => H2O + Trans-Tetradec-2-enoyl-[acyl-carrier protein]  (cytosol)
   Genes: WP_007193023.1 or WP_007194740.1

23. Enoyl-[acyl-carrier-protein] reductase (NADH) (n-C14:0), EC 2.3.1.-
   H+ + NADH + Trans-Tetradec-2-enoyl-[acyl-carrier protein] => Myristoyl-ACP (n-C14:0ACP) + NAD+  (cytosol)
   Genes: WP_007193166.1

24. 3-oxoacyl-[acyl-carrier-protein] synthase (n-C16:0), EC 2.3.1.86
   H+ + Malonyl-[acyl-carrier protein] + Myristoyl-ACP (n-C14:0ACP) => 3-Oxohexadecanoyl-[acyl-carrier protein] + Acyl carrier protein + CO2  (cytosol)
   Genes: WP_007192850.1 or WP_007194669.1

25. 3-oxoacyl-[acyl-carrier-protein] reductase (n-C16:0), EC 2.3.1.86
   3-Oxohexadecanoyl-[acyl-carrier protein] + H+ + NADPH <=> R-3-hydroxypalmitoyl-[acyl-carrier protein] + NADP+  (cytosol)
   Genes: WP_007194667.1 or WP_007194881.1

26. 3-hydroxyacyl-[acyl-carrier-protein] dehydratase (n-C16:0), EC 4.2.1.59
   R-3-hydroxypalmitoyl-[acyl-carrier protein] => H2O + Trans-Hexadec-2-enoyl-[acyl-carrier protein]  (cytosol)
   Genes: WP_007193023.1 or WP_007194740.1

27. Enoyl-[acyl-carrier-protein] reductase (NADH) (n-C16:0), EC 1.3.1.9
   H+ + NADH + Trans-Hexadec-2-enoyl-[acyl-carrier protein] => NAD+ + Palmitoyl-ACP (n-C16:0ACP)  (cytosol)
   Genes: WP_007193166.1

28. 3-oxoacyl-[acyl-carrier-protein] synthase (n-C18:0), EC 2.3.1.41
   H+ + Malonyl-[acyl-carrier protein] + Palmitoyl-ACP (n-C16:0ACP) => 3-Oxooctadecanoyl-[acyl-carrier protein] + Acyl carrier protein + CO2  (cytosol)
   Genes: WP_007192850.1 or WP_007194669.1

29. 3-oxoacyl-[acyl-carrier-protein] reductase (n-C18:0), EC 1.1.1.100
   3-Oxooctadecanoyl-[acyl-carrier protein] + H+ + NADPH <=> (R)-3-Hydroxyoctadecanoyl-[acyl-carrier protein] + NADP+  (cytosol)
   Genes: WP_007194667.1 or WP_007194881.1

30. 3-hydroxyacyl-[acyl-carrier-protein] dehydratase (n-C18:0), EC 4.2.1.61
   (R)-3-Hydroxyoctadecanoyl-[acyl-carrier protein] => H2O + Trans-octadec-2-enoyl-[acyl-carrier protein]  (cytosol)
   Genes: WP_007193023.1 or WP_007194740.1

31. Enoyl-[acyl-carrier-protein] reductase (NADH) (n-C18:0), EC 1.3.1.9
   H+ + NADH + Trans-octadec-2-enoyl-[acyl-carrier protein] => NAD+ + Octadecanoyl-ACP (n-C18:0ACP)  (cytosol)
   Genes: WP_007193166.1

32. Enoyl-[acyl-carrier-protein] reductase (NADPH) (n-C18:0), EC 1.3.1.10
   H+ + NADPH + Trans-octadec-2-enoyl-[acyl-carrier protein] => NADP+ + Octadecanoyl-ACP (n-C18:0ACP)  (cytosol)
   Genes: WP_007193166.1

33. Acyl-[acyl-carrier-protein] synthetase (n-C14:0), EC 6.2.1.20
   Acyl carrier protein + ATP + Tetradecanoate (n-C14:0) => AMP + Myristoyl-ACP (n-C14:0ACP) + Diphosphate  (cytosol)
   Genes: WP_007194952.1 or WP_007195708.1

34. Acyl-[acyl-carrier-protein] synthetase  (n-C14:1), EC 6.2.1.20
   Acyl carrier protein + ATP + Tetradecenoate (n-C14:1) => AMP + Diphosphate + Cis-tetradec-7-enoyl-[acyl-carrier protein] (n-C14:1)  (cytosol)
   Genes: WP_007194952.1 or WP_007195708.1

35. 3-oxoacyl-[acyl-carrier-protein] synthase (n-C16:1), EC 2.3.1.41
   H+ + Malonyl-[acyl-carrier protein] + Cis-tetradec-7-enoyl-[acyl-carrier protein] (n-C14:1) => 3-oxo-cis-palm-9-eoyl-[acyl-carrier protein] + Acyl carrier protein + CO2  (cytosol)
   Genes: WP_007192850.1

36. 3-oxoacyl-[acyl-carrier-protein] reductase (n-C16:1), EC 1.1.1.100
   3-oxo-cis-palm-9-eoyl-[acyl-carrier protein] + H+ + NADPH => (R)-3-hydroxy-cis-palm-9-eoyl-[acyl-carrier protein] + NADP+  (cytosol)
   Genes: WP_007194667.1 or WP_007194881.1

37. 3-hydroxyacyl-[acyl-carrier-protein] dehydratase (n-C16:1), EC 4.2.1.61
   (R)-3-hydroxy-cis-palm-9-eoyl-[acyl-carrier protein] => H2O + Trans-3-cis-9-palmitoleoyl-[acyl-carrier protein]  (cytosol)
   Genes: WP_007193023.1 or WP_007194740.1

38. Enoyl-[acyl-carrier-protein] reductase (NADH) (n-C16:1), EC 1.3.1.9
   H+ + NADH + Trans-3-cis-9-palmitoleoyl-[acyl-carrier protein] => Cis-hexadec-9-enoyl-[acyl-carrier protein] (n-C16:1) + NAD+  (cytosol)
   Genes: WP_007193166.1

39. 3-oxoacyl-[acyl-carrier-protein] synthase (n-C18:1), EC 2.3.1.179
   H+ + Cis-hexadec-9-enoyl-[acyl-carrier protein] (n-C16:1) + Malonyl-[acyl-carrier protein] => 3-oxo-cis-vacc-11-enoyl-[acyl-carrier protein] + Acyl carrier protein + CO2  (cytosol)
   Genes: WP_007192850.1 or WP_007194669.1

40. 3-oxoacyl-[acyl-carrier-protein] reductase (n-C18:1), EC 1.1.1.100
   3-oxo-cis-vacc-11-enoyl-[acyl-carrier protein] + H+ + NADPH => (R)-3-hydroxy-cis-vacc-11-enoyl-[acyl-carrier protein] + NADP+  (cytosol)
   Genes: WP_007194667.1 or WP_007194881.1

41. 3-hydroxyacyl-[acyl-carrier-protein] dehydratase (n-C18:1), EC 4.2.1.61
   (R)-3-hydroxy-cis-vacc-11-enoyl-[acyl-carrier protein] => H2O + Trans-3-cis-11-vacceoyl-[acyl-carrier protein]  (cytosol)
   Genes: WP_007193023.1 or WP_007194740.1

42. Enoyl-[acyl-carrier-protein] reductase (NADH) (n-C18:1), EC 1.3.1.9
   H+ + NADH + Trans-3-cis-11-vacceoyl-[acyl-carrier protein] => NAD+ + Cis-octadec-11-enoyl-[acyl-carrier protein] (n-C18:1)  (cytosol)
   Genes: WP_007193166.1

43. Enoyl-[acyl-carrier-protein] reductase (NADPH) (n-C18:1), EC 1.3.1.10
   H+ + NADPH + Trans-3-cis-11-vacceoyl-[acyl-carrier protein] => NADP+ + Cis-octadec-11-enoyl-[acyl-carrier protein] (n-C18:1)  (cytosol)
   Genes: WP_007193166.1

44. Acyl-[acyl-carrier-protein] synthetase  (n-C16:0), EC 6.2.1.20
   Acyl carrier protein + ATP + Hexadecanoate (n-C16:0) => AMP + Palmitoyl-ACP (n-C16:0ACP) + Diphosphate  (cytosol)
   Genes: WP_007194952.1 or WP_007195708.1

45. Acyl-[acyl-carrier-protein] synthetase  (n-C16:1)
   Acyl carrier protein + ATP + Hexadecenoate (n-C16:1) => AMP + Cis-hexadec-9-enoyl-[acyl-carrier protein] (n-C16:1) + Diphosphate  (cytosol)
   Genes: WP_007194952.1 or WP_007195708.1

46. Acyl-[acyl-carrier-protein] synthetase  (n-C18:1)
   Acyl carrier protein + ATP + Octadecenoate (n-C18:1) => AMP + Cis-octadec-11-enoyl-[acyl-carrier protein] (n-C18:1) + Diphosphate  (cytosol)
   Genes: WP_007194952.1 or WP_007195708.1

47. Acyl-[acyl-carrier-protein] synthetase  (n-C18:0), EC 6.2.1.20
   Acyl carrier protein + ATP + Octadecanoate (n-C18:0) => AMP + Octadecanoyl-ACP (n-C18:0ACP) + Diphosphate  (cytosol)
   Genes: WP_007194952.1 or WP_007195708.1

48. Acyl-[acyl-carrier-protein] synthetase  (n-C12:0), EC 6.2.1.
   Acyl carrier protein + ATP + Dodecanoate (n-C12:0) => AMP + Dodecanoyl-ACP (n-C12:0ACP) + Diphosphate  (cytosol)
   Genes: WP_007194952.1 or WP_007195708.1

49. Acyl-[acyl-carrier-protein] synthetase  (n-C10:0), EC 6.2.1.20
   Acyl carrier protein + ATP + Decanoate (n-C10:0) => AMP + Decanoyl-ACP (n-C10:0ACP) + Diphosphate  (cytosol)
   Genes: WP_007194952.1 or WP_007195708.1

50. Acyl-[acyl-carrier-protein] synthetase  (n-C8:0), EC 6.2.1.
   Acyl carrier protein + ATP + Octanoate (n-C8:0) => AMP + Octanoyl-ACP (n-C8:0ACP) + Diphosphate  (cytosol)
   Genes: WP_007194952.1 or WP_007195708.1

51. Enoyl-[acyl-carrier-protein] reductase (NADPH) (n-C16:1), EC 1.3.1.10
   H+ + NADPH + Trans-3-cis-9-palmitoleoyl-[acyl-carrier protein] => Cis-hexadec-9-enoyl-[acyl-carrier protein] (n-C16:1) + NADP+  (cytosol)
   Genes: WP_007193166.1

52. Enoyl-[acyl-carrier-protein] reductase (NADPH) (n-C16:0), EC 1.3.1.10
   H+ + NADPH + Trans-Hexadec-2-enoyl-[acyl-carrier protein] => NADP+ + Palmitoyl-ACP (n-C16:0ACP)  (cytosol)
   Genes: WP_007193166.1

53. Enoyl-[acyl-carrier-protein] reductase (NADPH) (n-C14:0), EC 2.3.1.86
   H+ + NADPH + Trans-Tetradec-2-enoyl-[acyl-carrier protein] => Myristoyl-ACP (n-C14:0ACP) + NADP+  (cytosol)
   Genes: WP_007193166.1

54. Enoyl-[acyl-carrier-protein] reductase (NADPH) (n-C12:0), EC 2.3.1.86
   H+ + NADPH + Trans-Dodec-2-enoyl-[acyl-carrier protein] => Dodecanoyl-ACP (n-C12:0ACP) + NADP+  (cytosol)
   Genes: WP_007193166.1

55. Enoyl-[acyl-carrier-protein] reductase (NADPH) (n-C10:0), EC 2.3.1.86
   H+ + NADPH + Trans-Dec-2-enoyl-[acyl-carrier protein] => Decanoyl-ACP (n-C10:0ACP) + NADP+  (cytosol)
   Genes: WP_007193166.1

56. Trans-2-decenoyl-ACP isomerase
   Trans-Dec-2-enoyl-[acyl-carrier protein] <=> Cis-dec-3-enoyl-[acyl-carrier protein] (n-C10:1)  (cytosol)
   Genes: WP_007194740.1

57. 3-oxoacyl-[acyl-carrier-protein] synthase (n-C12:1), EC 2.3.1.41
   Cis-dec-3-enoyl-[acyl-carrier protein] (n-C10:1) + H+ + Malonyl-[acyl-carrier protein] => 3-oxo-cis-dodec-5-enoyl-[acyl-carrier protein] + Acyl carrier protein + CO2  (cytosol)
   Genes: WP_007192850.1

58. 3-oxoacyl-[acyl-carrier-protein] reductase (n-C12:1), EC 1.1.1.100
   3-oxo-cis-dodec-5-enoyl-[acyl-carrier protein] + H+ + NADPH => (R)-3-hydroxy-cis-dodec-5-enoyl-[acyl-carrier protein] + NADP+  (cytosol)
   Genes: WP_007194667.1 or WP_007194881.1

59. 3-hydroxyacyl-[acyl-carrier-protein] dehydratase (n-C12:1), EC 4.2.1.61
   (R)-3-hydroxy-cis-dodec-5-enoyl-[acyl-carrier protein] => H2O + Trans-3-cis-5-dodecenoyl-[acyl-carrier protein]  (cytosol)
   Genes: WP_007193023.1 or WP_007194740.1

60. Enoyl-[acyl-carrier-protein] reductase (NADH) (n-C12:1), EC 1.3.1.9
   H+ + NADH + Trans-3-cis-5-dodecenoyl-[acyl-carrier protein] => Cis-dodec-5-enoyl-[acyl-carrier protein] (n-C12:1) + NAD+  (cytosol)
   Genes: WP_007193166.1

61. 3-oxoacyl-[acyl-carrier-protein] synthase (n-C14:1), EC 2.3.1.41
   Cis-dodec-5-enoyl-[acyl-carrier protein] (n-C12:1) + H+ + Malonyl-[acyl-carrier protein] => 3-oxo-cis-myristol-7-eoyl-[acyl-carrier protein] + Acyl carrier protein + CO2  (cytosol)
   Genes: WP_007192850.1

62. 3-oxoacyl-[acyl-carrier-protein] reductase (n-C14:1), EC 1.1.1.100
   3-oxo-cis-myristol-7-eoyl-[acyl-carrier protein] + H+ + NADPH => (R)-3-hydroxy-cis-myristol-7-eoyl-[acyl-carrier protein] + NADP+  (cytosol)
   Genes: WP_007194667.1 or WP_007194881.1

63. 3-hydroxyacyl-[acyl-carrier-protein] dehydratase (n-C14:1), EC 4.2.1.61
   (R)-3-hydroxy-cis-myristol-7-eoyl-[acyl-carrier protein] => H2O + Trans-3-cis-7-myristoleoyl-[acyl-carrier protein]  (cytosol)
   Genes: WP_007193023.1 or WP_007194740.1

64. Enoyl-[acyl-carrier-protein] reductase (NADH) (n-C14:1), EC 1.3.1.9
   H+ + NADH + Trans-3-cis-7-myristoleoyl-[acyl-carrier protein] => NAD+ + Cis-tetradec-7-enoyl-[acyl-carrier protein] (n-C14:1)  (cytosol)
   Genes: WP_007193166.1

65. Enoyl-[acyl-carrier-protein] reductase (NADPH) (n-C14:1), EC 1.3.1.10
   H+ + NADPH + Trans-3-cis-7-myristoleoyl-[acyl-carrier protein] => NADP+ + Cis-tetradec-7-enoyl-[acyl-carrier protein] (n-C14:1)  (cytosol)
   Genes: WP_007193166.1

66. Enoyl-[acyl-carrier-protein] reductase (NADPH) (n-C12:1), EC 1.3.1.10
   H+ + NADPH + Trans-3-cis-5-dodecenoyl-[acyl-carrier protein] => Cis-dodec-5-enoyl-[acyl-carrier protein] (n-C12:1) + NADP+  (cytosol)
   Genes: WP_007193166.1

67. Enoyl-[acyl-carrier-protein] reductase (NADPH) (n-C8:0), EC 2.3.1.86
   H+ + NADPH + Trans-Oct-2-enoyl-[acyl-carrier protein] => NADP+ + Octanoyl-ACP (n-C8:0ACP)  (cytosol)
   Genes: WP_007193166.1

68. Enoyl-[acyl-carrier-protein] reductase (NADPH) (n-C6:0), EC 2.3.1.86
   H+ + NADPH + Trans-Hex-2-enoyl-[acyl-carrier protein] => Hexanoyl-ACP (n-C6:0ACP) + NADP+  (cytosol)
   Genes: WP_007193166.1

69. Enoyl-[acyl-carrier-protein] reductase (NADPH) (n-C4:0), EC 2.3.1.86
   But-2-enoyl-[acyl-carrier protein] + H+ + NADPH => Butyryl-ACP (n-C4:0ACP) + NADP+  (cytosol)
   Genes: WP_007193166.1

70. D-alanine-D-alanine ligase (reversible), EC 6.3.2.4
   2 D-Alanine + ATP <=> ADP + D-Alanyl-D-alanine + H+ + Phosphate  (cytosol)
   Genes: WP_007191902.1

71. UDP-N-acetylmuramoyl-L-alanyl-D-glutamyl-meso-2,6-diaminopimeloyl-D-alanyl-D-alanine synthetase, EC 6.3.2.10
   D-Alanyl-D-alanine + ATP + UDP-N-acetylmuramoyl-L-alanyl-D-gamma-glutamyl-meso-2,6-diaminopimelate => ADP + H+ + Phosphate + UDP-N-acetylmuramoyl-L-alanyl-D-glutamyl-meso-2,6-diaminopimeloyl-D-alanyl-D-alanine  (cytosol)
   Genes: WP_007191895.1

72. Phospho-N-acetylmuramoyl-pentapeptide-transferase (meso-2,6-diaminopimelate), EC 2.7.8.13
   Undecaprenyl phosphate + UDP-N-acetylmuramoyl-L-alanyl-D-glutamyl-meso-2,6-diaminopimeloyl-D-alanyl-D-alanine => Undecaprenyl-diphospho-N-acetylmuramoyl-L-alanyl-D-glutamyl-meso-2,6-diaminopimeloyl-D-alanyl-D-alanine + UMP  (cytosol)
   Genes: WP_007191896.1

73. UDP-N-acetylglucosamine-N-acetylmuramyl-(pentapeptide)pyrophosphoryl-undecaprenol N-acetylglucosamine transferase, EC 2.4.1.227
   UDP-N-acetyl-D-glucosamine + Undecaprenyl-diphospho-N-acetylmuramoyl-L-alanyl-D-glutamyl-meso-2,6-diaminopimeloyl-D-alanyl-D-alanine => H+ + Undecaprenyl-diphospho-N-acetylmuramoyl-(N-acetylglucosamine)-L-ala-D-glu-meso-2,6-diaminopimeloyl-D-ala-D-ala + UDP  (cytosol)
   Genes: WP_007191899.1

74. Ethanolamine ammonia-lyase, EC 4.3.1.7
   Ethanolamine => Acetaldehyde + Ammonium  (cytosol)

75. Fatty-acid-CoA thioesterase (decanoate), EC 3.1.2.2
   Decanoyl-CoA (n-C10:0CoA) + H2O => CoA + Decanoate (n-C10:0) + H+  (cytosol)

76. Fatty-acid-CoA thioesterase (octanoate)
   H2O + Octanoyl-CoA (n-C8:0CoA) => CoA + H+ + Octanoate (n-C8:0)  (cytosol)

77. Fatty-acid-CoA ligase (dodecanoate transport via vectoral Co-A coupling)
   ATP [cytosol] + CoA [cytosol] + Dodecanoate (n-C12:0) [periplasm] + H+ [periplasm] => AMP [cytosol] + Dodecanoyl-CoA (n-C12:0CoA) [cytosol] + H+ [cytosol] + Diphosphate [cytosol]
   Genes: WP_040729588.1

78. Fatty-acid-CoA ligase (tetradecanoate transport via vectoral Co-A coupling)
   ATP [cytosol] + CoA [cytosol] + H+ [periplasm] + Tetradecanoate (n-C14:0) [periplasm] => AMP [cytosol] + H+ [cytosol] + Diphosphate [cytosol] + Tetradecanoyl-CoA (n-C14:0CoA) [cytosol]
   Genes: WP_040729588.1

79. Fatty-acid-CoA thioesterase (tetradecanoate), EC 3.1.2.2
   H2O + Tetradecanoyl-CoA (n-C14:0CoA) => CoA + H+ + Tetradecanoate (n-C14:0)  (cytosol)
   Genes: WP_007191732.1

80. Fatty-acid-CoA ligase (tetradecenoate transport via vectoral Co-A coupling)
   ATP [cytosol] + CoA [cytosol] + H+ [periplasm] + Tetradecenoate (n-C14:1) [periplasm] => AMP [cytosol] + H+ [cytosol] + Diphosphate [cytosol] + Tetradecenoyl-CoA (n-C14:1CoA) [cytosol]
   Genes: WP_040729588.1

81. Fatty-acid-CoA ligase (hexadecanoate transport via vectoral Co-A coupling)
   ATP [cytosol] + CoA [cytosol] + H+ [periplasm] + Hexadecanoate (n-C16:0) [periplasm] => AMP [cytosol] + H+ [cytosol] + Palmitoyl-CoA (n-C16:0CoA) [cytosol] + Diphosphate [cytosol]
   Genes: WP_040729588.1

82. Fatty-acid-CoA thioesterase (hexadecanoate), EC 3.1.2.22
   H2O + Palmitoyl-CoA (n-C16:0CoA) => CoA + H+ + Hexadecanoate (n-C16:0)  (cytosol)
   Genes: WP_007191732.1

83. Fatty-acid-CoA ligase (hexadecenoate transport via vectoral Co-A coupling)
   ATP [cytosol] + CoA [cytosol] + H+ [periplasm] + Hexadecenoate (n-C16:1) [periplasm] => AMP [cytosol] + H+ [cytosol] + Hexadecenoyl-CoA (n-C16:1CoA) [cytosol] + Diphosphate [cytosol]
   Genes: WP_040729588.1

84. Fatty-acid-CoA thioesterase (hexadecenoate)
   H2O + Hexadecenoyl-CoA (n-C16:1CoA) => CoA + H+ + Hexadecenoate (n-C16:1)  (cytosol)
   Genes: WP_007191732.1

85. Fatty-acid-CoA ligase (octadecanoate transport via vectoral Co-A coupling)
   ATP [cytosol] + CoA [cytosol] + H+ [periplasm] + Octadecanoate (n-C18:0) [periplasm] => AMP [cytosol] + H+ [cytosol] + Diphosphate [cytosol] + Stearoyl-CoA (n-C18:0CoA) [cytosol]
   Genes: WP_040729588.1

86. Fatty-acid-CoA ligase (octadecenoate transport via vectoral Co-A coupling)
   ATP [cytosol] + CoA [cytosol] + H+ [periplasm] + Octadecenoate (n-C18:1) [periplasm] => AMP [cytosol] + H+ [cytosol] + Octadecenoyl-CoA (n-C18:1CoA) [cytosol] + Diphosphate [cytosol]
   Genes: WP_040729588.1

87. Fatty-acid-CoA ligase (hexanoate transport via vectoral Co-A coupling)
   ATP [cytosol] + CoA [cytosol] + H+ [periplasm] + Hexanoate (n-C6:0) [periplasm] => AMP [cytosol] + H+ [cytosol] + Hexanoyl-CoA (n-C6:0CoA) [cytosol] + Diphosphate [cytosol]
   Genes: WP_040729588.1

88. Glucosamine-1-phosphate N-acetyltransferase, EC 2.3.1.157
   Acetyl-CoA + D-Glucosamine 1-phosphate => N-Acetyl-D-glucosamine 1-phosphate + CoA + H+  (cytosol)
   Genes: WP_007193480.1

89. UDP-N-acetylglucosamine diphosphorylase, EC 2.7.7.23
   N-Acetyl-D-glucosamine 1-phosphate + H+ + UTP => Diphosphate + UDP-N-acetyl-D-glucosamine  (cytosol)
   Genes: WP_007193480.1

90. UDP-N-acetylglucosamine 1-carboxyvinyltransferase, EC 2.5.1.7
   Phosphoenolpyruvate + UDP-N-acetyl-D-glucosamine => Phosphate + UDP-N-acetyl-3-O-(1-carboxyvinyl)-D-glucosamine  (cytosol)
   Genes: WP_007192260.1

91. UDP-N-acetylenolpyruvoylglucosamine reductase, EC 1.3.1.98
   H+ + NADPH + UDP-N-acetyl-3-O-(1-carboxyvinyl)-D-glucosamine => NADP+ + UDP-N-acetylmuramate  (cytosol)
   Genes: WP_007191901.1

92. UDP-N-acetylmuramoyl-L-alanine synthetase, EC 6.3.2.8
   L-Alanine + ATP + UDP-N-acetylmuramate => ADP + H+ + Phosphate + UDP-N-acetylmuramoyl-L-alanine  (cytosol)
   Genes: WP_007191900.1

93. UDP-N-acetylmuramoyl-L-alanyl-D-glutamate synthetase, EC 6.3.2.9
   ATP + D-Glutamate + UDP-N-acetylmuramoyl-L-alanine => ADP + H+ + Phosphate + UDP-N-acetylmuramoyl-L-alanyl-D-glutamate  (cytosol)
   Genes: WP_007191897.1

94. UDP-N-acetylmuramoyl-L-alanyl-D-glutamyl-meso-2,6-diaminopimelate synthetase, EC 6.3.2.13
   Meso-2,6-Diaminoheptanedioate + ATP + UDP-N-acetylmuramoyl-L-alanyl-D-glutamate => ADP + H+ + Phosphate + UDP-N-acetylmuramoyl-L-alanyl-D-gamma-glutamyl-meso-2,6-diaminopimelate  (cytosol)
   Genes: WP_007191894.1 or WP_007195482.1

95. UTP-glucose-1-phosphate uridylyltransferase (irreversible), EC 2.7.7.9
   D-Glucose 1-phosphate + H+ + UTP => Diphosphate + UDPglucose  (cytosol)
   Genes: WP_007192063.1 or WP_007194122.1

96. UDPglucose 6-dehydrogenase, EC 1.1.1.22
   H2O + 2 NAD+ + UDPglucose => 3 H+ + 2 NADH + UDP-D-glucuronate  (cytosol)
   Genes: WP_007191161.1

97. Glutamine-fructose-6-phosphate transaminase, EC 2.6.1.16
   D-Fructose 6-phosphate + L-Glutamine => D-Glucosamine 6-phosphate + L-Glutamate  (cytosol)
   Genes: WP_007193481.1

98. Phosphoglucosamine mutase, EC 5.4.2.10
   D-Glucosamine 1-phosphate <=> D-Glucosamine 6-phosphate  (cytosol)
   Genes: WP_007193314.1

99. Glutamate racemase, EC 5.1.1.3
   D-Glutamate <=> L-Glutamate  (cytosol)
   Genes: WP_007192006.1

100. Myo-inositol 1-phosphatase, EC 3.1.3.25
   H2O + 1D-myo-Inositol 1-phosphate => Myo-Inositol + Phosphate  (cytosol)
   Genes: WP_007191613.1 or WP_007194488.1

101. DTDP-4-dehydrorhamnose reductase, EC 1.1.1.133
   DTDP-4-dehydro-6-deoxy-L-mannose + H+ + NADPH => DTDP-L-rhamnose + NADP+  (cytosol)
   Genes: WP_007191338.1 or WP_007191851.1

102. Undecaprenyl-diphosphatase
   H2O + Undecaprenyl diphosphate => H+ + Phosphate + Undecaprenyl phosphate  (cytosol)
   Genes: WP_007191238.1 or WP_007191878.1 or WP_007192595.1

103. Undecaprenyl phosphate 4-amino-4-deoxy L-arabinose synthase
   Undecaprenyl phosphate + Uridine 5''-diphospho-{beta}-4-deoxy-4-amino-L-arabinose => Undecaprenyl phosphate-4-amino-4-deoxy-L-arabinose + UDP  (cytosol)
   Genes: WP_007192366.1

104. GDP-mannose phyrophosphatase, EC 3.6.1.21
   GDP-D-mannose + H2O => GMP + 2 H+ + D-Mannose 1-phosphate  (cytosol)

105. Mannose-1-phosphate guanylyltransferase (GDP), EC 2.7.7.22
   GDP + H+ + D-Mannose 1-phosphate => GDP-D-mannose + Phosphate  (cytosol)
   Genes: WP_007191567.1 or WP_007192004.1 or WP_007194489.1

Genes: WP_007193023.1, WP_007194740.1, WP_007194667.1, WP_007194881.1, WP_007192850.1, WP_007194669.1, WP_007194952.1, WP_007195708.1, WP_007191902.1, WP_007193166.1, WP_007191732.1, WP_040729588.1, WP_007193480.1, WP_007192063.1, WP_007194122.1, WP_007193481.1, WP_007192006.1, WP_007191567.1, WP_007192004.1, WP_007194489.1, WP_007191613.1, WP_007194488.1, WP_007191896.1, WP_007193314.1, WP_007191338.1, WP_007191851.1, WP_007191894.1, WP_007195482.1, WP_007192260.1, WP_007191899.1, WP_007191897.1, WP_007191900.1, WP_007191901.1, WP_007191238.1, WP_007191878.1, WP_007192595.1, WP_007191161.1, WP_007191895.1, WP_007192366.1